A KEGG organism pathway
Organism: Chlamydia trachomatis A2497 (Prokaryotes > Bacteria > Chlamydiota > Chlamydia)
Genes are placed on KEGG's reference pathway by orthology. The organism may not use every step.

## Reactions
  Succinate + Quinone => Fumarate + Hydroquinone. Quinone + Succinate <=> Hydroquinone + Fumarate (R02164, EC 1.3.5.1). Catalysed by succinate dehydrogenase flavoprotein subunit: CTO_0642; succinate dehydrogenase iron-sulfur subunit: CTO_0641; succinate dehydrogenase cytochrome b subunit: CTO_0643.

## Other genes on the map
  CTO_0015: Cytochrome d ubiquinol oxidase subunit I [K00425; EC 7.1.1.7]
  CTO_0078: Cytochrome d ubiquinol oxidase subunit II [K00426; EC 7.1.1.7]
  CTO_0330: V-type ATP synthase alpha chain [K02117; EC 7.1.2.2, 7.2.2.1]
  CTO_0329: V-type sodium ATP synthase subunit B [K02118]
  CTO_0328: V-type ATP synthase subunit D [K02120]
  CTO_0332: V-type ATP synthase subunit E [K02121]
  CTO_0327: V-type sodium ATP synthase subunit I [K02123]
  CTO_0326: V-type sodium ATP synthase subunit K [K02124]
  CTO_0842: Inorganic pyrophosphatase [K01507; EC 3.6.1.1]

The pathway described above: Oxidative phosphorylation - Chlamydia trachomatis A2497
KEGG pathway cra00190
Class: Metabolism > Energy metabolism
